Organism: Kovacikia minuta CCNUW1, genome GCF_020091585.1 (Cyanobacteriota); 10 of 21 orthologous groups of one pathway present.

- SUI1, Translation initiation factor 1 (eIF-1/SUI1) (COG0023): K9N68_RS17690 (WP_224339742.1, 123 aa)
- Pth, Peptidyl-tRNA hydrolase (COG0193; EC 3.1.1.29): K9N68_RS17805 (WP_224345616.1, 211 aa)
  an N-acyl-L-alpha-aminoacyl-tRNA + H2O = an N-acyl-L-amino acid + a tRNA + H(+)
- PrfA, Protein chain release factor RF1 (COG0216): K9N68_RS26205 (WP_224341206.1, 370 aa)
- Efp, Translation elongation factor P (EF-P)/translation initiation factor 5A (eIF-5A) (COG0231): K9N68_RS06155 (WP_224343596.1, 185 aa)
- Tsf, Translation elongation factor EF-Ts (COG0264): K9N68_RS15450 (WP_224345137.1, 266 aa)
- InfC, Translation initiation factor IF-3 (COG0290): K9N68_RS19295 (WP_224340023.1, 180 aa)
- FusA, Translation elongation factor EF-G, a GTPase (COG0480): K9N68_RS26600 (WP_224341273.1, 706 aa), K9N68_RS26665 (WP_224341280.1, 680 aa)
- InfB, Translation initiation factor IF-2, a GTPase (COG0532): K9N68_RS27580 (WP_224341436.1, 1052 aa)
- PrfB, Protein chain release factor PrfB (COG1186): K9N68_RS05410 (WP_224343467.1, 370 aa), K9N68_RS36470 (WP_224346636.1, 137 aa)
- PrfC, Peptide chain release factor RF-3 (COG4108): K9N68_RS05465 (WP_224343477.1, 542 aa)
Not found in this genome: TufA (COG0050), InfA (COG0361), SUI2 (COG1093), GCD2 (COG1184), eRF1 (COG1503), GCD7 (COG1601), TIF6 (COG1976), EFB1 (COG2092), SelB (COG3276), TEF1 (COG5256), GCD11 (COG5257)

Pathway or system: Translation factors.
